EMBL GEMs Rudaea cellulosilytica DSM 22992: genome-scale metabolic model of Rudaea cellulosilytica DSM 22992
Built automatically with CarveMe from the RefSeq genome (Machado et al. 2018, PMID 30192979).

The model has 1792 reactions, 1289 metabolites and 766 genes. Metabolites by compartment: cytosol 813, periplasm 259, extracellular space 217.
The model file names no subsystems; reactions are grouped by the subsystem or pathway that their identifiers have in BiGG, VMH, KEGG or MetaCyc, so a group may be only a fragment of its pathway.

Subsystems (reactions, genes):
- Exchange and demand reactions: 214, 0
- Transport, Outer Membrane Porin: 162, 4
- Transport, Inner Membrane: 131, 46
- Cofactor and Prosthetic Group Biosynthesis: 129, 107
- Cell Envelope Biosynthesis: 117, 42
- Glycerophospholipid metabolism: 108, 17
- Nucleotide Salvage Pathway: 93, 57
- Alternate Carbon Metabolism: 74, 68
- Membrane Lipid Metabolism: 56, 30
- Transport: 55, 26
- Transport, extracellular: 37, 21
- Arginine and proline metabolism: 34, 28
- Inorganic Ion Transport and Metabolism: 34, 26
- Transport, Outer Membrane: 29, 15
- Murein Recycling: 28, 20
- Purine and Pyrimidine Biosynthesis: 21, 22
- Lipopolysaccharide Biosynthesis / Recycling: 21, 15
- Oxidative Phosphorylation: 20, 38
- Glycolysis / Gluconeogenesis: 19, 24
- Tyrosine, Tryptophan, and Phenylalanine Metabolism: 19, 26
- Valine, leucine, and isoleucine metabolism: 18, 14
- Reactions with no subsystem: 18, 10
- Methionine Metabolism: 17, 14
- Lysine metabolism: 16, 10
- Histidine metabolism: 16, 16
- Folate Metabolism: 12, 10
- Threonine and Lysine Metabolism: 12, 14
- Pentose phosphate pathway: 12, 11
- Cysteine Metabolism: 11, 15
- Murein Biosynthesis: 11, 8
- Pyruvate metabolism: 10, 12
- Citric Acid Cycle: 10, 14
- Alanine and Aspartate Metabolism: 9, 16
- Glycine and Serine Metabolism: 9, 9
- Nitrogen metabolism: 7, 8
- Amino acids and related molecules: 7, 3
- Anaplerotic Reactions: 7, 7
- Tyrosine metabolism: 6, 5
- Nucleotides and nucleic acids: 6, 3
- Lipids: 6, 3
- Carbohydrates and related molecules: 6, 3
- Glutamate metabolism: 6, 6
- Valine, leucine and isoleucine degradation: 5, 2
- Glucan Metabolism: 5, 2
- Vitamins and Cofactor Biosynthesis: 5, 3
- NAD Metabolism: 5, 3
- Methylglyoxal Metabolism: 4, 4
- 4 hydroxyphenylacetate catabolism: 4, 2
- Glycolysis: 3, 4
- Aromatic Acid Breakdown: 3, 3
- Fatty Acid Degradation: 3, 3
- Butanoate metabolism: 3, 2
- Amino Acid Metabolism: 3, 2
- Starch and sucrose metabolism: 3, 3
- Aromatic Compound degradation: 3, 1
- Other Amino Acid Metabolism: 3, 3
- Folate biosynthesis: 3, 2
- Fatty acid activation: 3, 1
- Central Metabolism: 3, 5
- Galactose metabolism: 3, 1
- Glyoxylate and dicarboxylate metabolism: 3, 5
- Glycine, serine, alanine, and threonine metabolism: 3, 3
- Glyoxylate Metabolism: 3, 2
- Mannan Metabolism: 3, 1
- Fatty Acid Metabolism: 3, 1
- Propanoate metabolism: 2, 2
- Nucleotide Metabolism: 2, 2
- Nucleotides: 2, 3
- Purine synthesis: 2, 1
- TCA cycle: 2, 2
- Glycerolipid metabolism: 2, 3
- Redox Metabolism: 2, 3
- Sulfur metabolism: 2, 1
- Alternate Carbon and Nitrogen source, Amines and Polyamines Metabolism: 2, 1
- Cellulose Metabolism: 2, 2
- cyanophycin metabolism: 2, 2
- Glycine, serine and threonine metabolism: 2, 3
- Pyrimidine metabolism: 2, 2
- Purine metabolism: 2, 0
- Riboflavin metabolism: 2, 3
- Fructose and mannose metabolism: 2, 2
- Glutathione metabolism: 2, 1
- Mannitol Metabolism: 2, 0
- Membrane bioenergetics: 2, 1
- Biomass and maintenance functions: 2, 3
- Gluconeogenesis: 2, 2
- Respiration: 2, 2
- Xylan Metabolism: 2, 1
- Urea cycle and metabolism of amino groups: 1, 1
- Carbohydrate Metabolism: 1, 0
- Coenzymes and prosthetic groups: 1, 1
- IMP Biosynthesis: 1, 2
- Stickland Reaction: 1, 1
- Starch metabolism: 1, 1
- Urea cycle/amino group metabolism: 1, 1
- Aromatic Compounds Degradation, B Ketoadipate pathway: 1, 0
- Pyrimidine catabolism: 1, 1
- Methane metabolism: 1, 7
- One carbon pool by folate: 1, 1
- Membrane Metabolism: 1, 0
- Glycogen Metabolism: 1, 1
- Terpenoid backbone biosynthesis: 1, 1
- Citrate cycle (TCA cycle): 1, 1
- Laminarine Metabolism: 1, 1
- Polyprenyl Metabolism: 1, 1
- 1 2 Propanediol Catabolism: 1, 1
- Inositol Metabolism: 1, 1
- Other: 1, 0
- Nitrite metabolism: 1, 1
- Calvin cycle/Pentose phosphate pathway: 1, 0
- Vitamin B6 metabolism: 1, 2
- Pyridoxine Metabolism: 1, 1
- Alternate Carbon source: 1, 0
- Carbon fixation: 1, 2
- Alanine, aspartate and glutamate metabolism: 1, 1
- Oxidoreduction of electron transfer metabolites: 1, 1
- Phosphate and sulfur: 1, 1
- Lipopolysaccharide biosynthesis: 1, 0
- Cofactor and Prosthetic Group Metabolism: 1, 5
- Tryptophan metabolism: 1, 3
- Aminosugar metabolism: 1, 1
- UREA CYCLE: 1, 3

Biomass reaction Biomass reaction: 0.000215957 10-Formyltetrahydrofolate + 0.497466 L-Alanine + 0.000215957 S-Adenosyl-L-methionine + 0.286451 L-Arginine + 0.233442 L-Asparagine + 0.233442 L-Aspartate + 52.4155 ATP + 0.00504062 Calcium + 0.00504062 Chloride + 0.000557809 Coenzyme A + 9.68419e-05 Co2+ + 0.129292 CTP + 0.000686609 Cu2+ + 0.0886878 L-Cysteine + 0.0253397 DATP + 0.0261638 DCTP + 0.0261638 DGTP + 0.0253397 DTTP + 0.000215957 Flavin adenine dinucleotide oxidized + 0.00650293 Fe2+ + 0.00756142 Fe3+ + 0.254849 L-Glutamine + 0.254849 L-Glutamate + 0.59329 Glycine + 0.208303 GTP + 47.0666 H2O + 0.0917461 L-Histidine + 0.281354 L-Isoleucine + 0.189029 Potassium + 0.436303 L-Leucine + 0.332324 L-Lysine + 0.148832 L-Methionine + 0.00840103 Magnesium + 0.000215957 5,10-Methylenetetrahydrofolate + 0.000669178 Mn2+ + 9.68419e-05 Menaquinol 8 + 0.00177318 Nicotinamide adenine dinucleotide + 0.000432883 Nicotinamide adenine dinucleotide phosphate + 0.179414 L-Phenylalanine + 0.214074 L-Proline + 0.000215957 Pyridoxal 5'-phosphate + 0.000215957 Riboflavin + 0.208977 L-Serine + 0.004201 Sulfate + 0.000215957 5,6,7,8-Tetrahydrofolate + 0.000215957 Thiamine diphosphate + 0.245675 L-Threonine + 0.0550478 L-Tryptophan + 0.133541 L-Tyrosine + 0.0968419 Undecaprenyl-diphospho-N-acetylmuramoyl-(N-acetylglucosamine)-L-ala-D-glu-meso-2,6-diaminopimeloyl-D-ala-D-ala + 0.139553 UTP + 0.409798 L-Valine + 0.000330231 Zinc => 52.2462 ADP + 52.2462 H+ + 52.242 Phosphate + 0.749462 Diphosphate